Organism: Cladophialophora yegresii CBS 114405. Proteins placed by automatic annotation (unreviewed entries).

Member: enoyl-CoA hydratase 2 (EC 4.2.1.119); (3R)-hydroxyacyl-CoA dehydrogenase (EC 1.1.1.n12). Genes: A1O7_05574 (W9VZK7)
  a (3R)-3-hydroxyacyl-CoA = a (2E)-enoyl-CoA + H2O [RHEA:26526]
  a (3R)-3-hydroxyacyl-CoA + NAD(+) = a 3-oxoacyl-CoA + NADH + H(+) [RHEA:32711]
Other members. Genes: A1O7_09711 (W9VFJ8), A1O7_03928 (W9W5G7)

Pathway: fatty acid beta-oxidation (lipid metabolism) in Cladophialophora yegresii CBS 114405.
